One subsystem of Path2Models BMID000000142009, a genome-scale metabolic model of Aeropyrum pernix (strain ATCC 700893 / DSM 11879 / JCM 9820 / NBRC 100138 / K1): 3 reactions and 1 gene.
The model assigns no subsystems; reactions are grouped by the KEGG pathway of their KEGG reaction, so a group may be only a fragment of its pathway. Arrows are two-way because the pipeline did not curate directions.

reaction | equation | compartment | EC | gene rule | PMID
R05657 | 1-phenanthrol + CH3-R <=> L-argininium(1+) + 1-methoxyphenanthrene | intracellular | 2.1.1.- | APE_2050_1 | -
R09180 | CH3-R + 1-Hydroxy-6-methoxypyrene <=> 1,6-Dimethoxypyrene + L-argininium(1+) | intracellular | 2.1.1.- | APE_2050_1 | -
R09177 | H(+) + S-adenosyl-L-homocysteine + 1-Methoxypyrene <=> S-adenosyl-L-methionine + 1-Hydroxypyrene | intracellular | 2.1.1.- | APE_2050_1 | -

Subsystem: Polycyclic aromatic hydrocarbon degradation